Organism: Spirodela polyrhiza
Source: MapMan bin assignment (MapMan store resource 545)

Genes assigned to this bin (3):
- spipo18g0011800
- spipo4g0080600
- spipo10g0033600

MapMan bin: Vesicle trafficking > anterograde trafficking > Coat protein II (COPII) coatomer machinery > regulatory protein (SFT2)
Identifier: 22.1.1.4
Parent bin: Vesicle trafficking > anterograde trafficking > Coat protein II (COPII) coatomer machinery
